Carbon fixation pathways in prokaryotes - Chromohalobacter canadensis
KEGG pathway ccag00720
Organism: Chromohalobacter canadensis (Prokaryotes > Bacteria > other Gammaproteobacteria > Chromohalobacter)
The steps and any description are KEGG's general ones. This genome's genes are matched to them by orthology.
Only part of this genome's gene assignments is listed here.
Class: Metabolism > Energy metabolism

Carbon fixation is an important pathway for autotrophs living in various environments. Plants and cyanobacteria fix CO2 as organic compounds using solar energy mainly by the reductive pentose phosphate cycle (also called Calvin cycle, Calvin-Benson cycle, or Calvin-Benson-Bassham cycle). There are, at least, five additional carbon fixation pathways known to exist in autotrophic bacteria and archaea, which differ in reducing compounds, energy source, and oxygen sensitivity of enzymes. (i) The reductive citric acid cycle (Arnon-Buchanan cycle) is found in microaerophiles and anaerobes, such as green sulfur bacteria. In one complete turn of this cycle, four molecules of CO2 are fixed by the enzymes that are sensitive to oxygen, resulting in the production of one molecule of oxaloacetate, which is itself an intermediate of the cycle. (ii) The reductive acetyl-CoA pathway (Wood-Ljungdahl pathway) is found in strictly anaerobic bacteria and archaea (Proteobacteria, Planctomycetes, Spirochaetes, and Euryarchaeota), some of which are methane-forming. A bifunctional enzyme, carbon monoxide dehydrogenase/acetyl-CoA synthase, catalyzes the reactions from CO2 to CO and from CO2 to a methyl group, and then to generate acetyl-CoA. (iii) The 3-hydroxypropionate bicycle is found in some green non-sulphur bacteria of the family Chloroflexaceae. In one complete turn of this bicycle, three molecules of bicarbonate are converted into one molecule of pyruvate. In addition, this bicycle provides the secondary benefit of useful intermediates for biosynthesis: acetyl-CoA, glyoxylate, and succinyl-CoA. (iv) The hydroxypropionate-hydroxybutyrate cycle is found in aerobic Crenarchaeota, Acidianus, Metallosphaera, and Sulfolobales. Some of the intermediates and the carboxylation reactions are the same as in the 3-hydroxypropionate bicycle. One complete turn of this cycle generates two molecules of acetyl-CoA, one of which is reutilized in the the cycle and the other is removed for cell material biosynthesis. (v) The dicarboxylate-hydroxybutyrate cycle was named after its intermediates: succinate (a kind of dicarboxylate) and hydroxybutyrate. This cycle has been found only in Ignicoccus hospitals, a strictly anaerobic hyperthermophilic archaea. Recent genome study suggests that this cycle may exist in Desulfurococcales (to which Ignicoccus belongs) and Thermoproteales (a taxon close to the origin of archaea). The first half of the cycle, from acetyl-CoA to succinate-CoA, corresponds to the reductive citric acid cycle and the latter half of the cycle, from succinate-CoA to two molecules of acetyl-CoA, corresponds to the hydroxypropionate-hydroxybutyrate cycle.

Reductive citrate cycle (Arnon-Buchanan cycle) (module M00173, partly present)
(1) Acetyl-CoA => Pyruvate. Reaction R01196 or R10866.
(2) Pyruvate => Phosphoenolpyruvate. ATP + Pyruvate + H2O <=> AMP + Phosphoenolpyruvate + Orthophosphate (R00199, EC 2.7.9.2). Catalysed by pyruvate, water dikinase: ppsA (SR908_01245).
(3) Phosphoenolpyruvate => Oxaloacetate. Orthophosphate + Oxaloacetate <=> H2O + Phosphoenolpyruvate + CO2 (R00345, EC 4.1.1.31). Catalysed by phosphoenolpyruvate carboxylase: ppc (SR908_15570).
- Alternative to steps 2-3: Pyruvate => Oxaloacetate. ATP + Pyruvate + HCO3- <=> ADP + Orthophosphate + Oxaloacetate (R00344, EC 6.4.1.1). Catalysed by pyruvate carboxylase subunit A: SR908_15150; pyruvate carboxylase subunit B: oadA (SR908_15155).
(4) Oxaloacetate => (S)-Malate. Reaction R00342.
(5) (S)-Malate <=> Fumarate. (S)-Malate <=> Fumarate + H2O (R01082, EC 4.2.1.2). Catalysed by fumarate hydratase, class I: SR908_00055; fumarate hydratase, class II: SR908_01445.
(6) Fumarate <=> Succinate. Quinone + Succinate <=> Hydroquinone + Fumarate (R02164, EC 1.3.5.1). Catalysed by succinate dehydrogenase flavoprotein subunit: sdhA (SR908_13740); succinate dehydrogenase iron-sulfur subunit: SR908_13745; succinate dehydrogenase cytochrome b subunit: sdhC (SR908_13730); succinate dehydrogenase membrane anchor subunit: sdhD (SR908_13735).
(7) Succinate => Succinyl-CoA. ATP + Succinate + CoA <=> ADP + Orthophosphate + Succinyl-CoA (R00405, EC 6.2.1.5). Catalysed by succinyl-CoA synthetase alpha subunit: sucD (SR908_13770); succinyl-CoA synthetase beta subunit: sucC (SR908_13765).
(8) Succinyl-CoA => 2-Oxoglutarate. Reaction R01197.
(9) 2-Oxoglutarate => Isocitrate. Isocitrate + NADP+ <=> 2-Oxoglutarate + CO2 + NADPH + H+ (R00267, EC 1.1.1.42). Catalysed by isocitrate dehydrogenase: SR908_10130.
(10) Isocitrate => cis-Aconitate. Isocitrate <=> cis-Aconitate + H2O (R01900, EC 4.2.1.3). Catalysed by aconitate hydratase: SR908_03950, acnA (SR908_05810); aconitate hydratase 2 / 2-methylisocitrate dehydratase: acnB (SR908_01215).
(11) cis-Aconitate => Citrate. Citrate <=> cis-Aconitate + H2O (R01325, EC 4.2.1.3). Catalysed by aconitate hydratase: SR908_03950, acnA; aconitate hydratase 2 / 2-methylisocitrate dehydratase: acnB.
(12) Citrate => (3S)-Citryl-CoA. Reaction R01322.
(13) (3S)-Citryl-CoA => Oxaloacetate + Acetyl-CoA. Reaction R00354.

Further reactions
- Acetyl-CoA => Malonyl-CoA. ATP + Acetyl-CoA + HCO3- <=> ADP + Orthophosphate + Malonyl-CoA (R00742, EC 6.4.1.2). Catalysed by acetyl-CoA carboxylase, biotin carboxylase subunit: accC (SR908_02155); acetyl-CoA carboxylase carboxyl transferase subunit alpha: accA (SR908_10420); acetyl-CoA carboxylase carboxyl transferase subunit beta: accD (SR908_14005); acetyl-CoA carboxylase biotin carboxyl carrier protein: accB (SR908_02150).
- Acetoacetyl-CoA => Acetyl-CoA. 2 Acetyl-CoA <=> CoA + Acetoacetyl-CoA (R00238, EC 2.3.1.9). Catalysed by acetyl-CoA C-acetyltransferase: SR908_09105.
- 10-Formyltetrahydrofolate => 5,10-Methenyltetrahydrofolate. 5,10-Methenyltetrahydrofolate + H2O <=> 10-Formyltetrahydrofolate + H+ (R01655, EC 3.5.4.9). Catalysed by methylenetetrahydrofolate dehydrogenase (NADP+) / methenyltetrahydrofolate cyclohydrolase: folD (SR908_01165).
- 5,10-Methenyltetrahydrofolate => 5,10-Methylenetetrahydrofolate. 5,10-Methylenetetrahydrofolate + NADP+ <=> 5,10-Methenyltetrahydrofolate + NADPH (R01220, EC 1.5.1.5). Catalysed by methylenetetrahydrofolate dehydrogenase (NADP+) / methenyltetrahydrofolate cyclohydrolase: folD.
- 5,10-Methylenetetrahydrofolate => 5-Methyltetrahydrofolate. 5-Methyltetrahydrofolate + NAD+ <=> 5,10-Methylenetetrahydrofolate + NADH + H+ (R07168, EC 1.5.1.54). Catalysed by methylenetetrahydrofolate reductase (NADH): metF (SR908_06270).
- Acetate => Acetyl-CoA. ATP + Acetate + CoA <=> AMP + Diphosphate + Acetyl-CoA (R00235, EC 6.2.1.1). Catalysed by acetyl-CoA synthetase: acs (SR908_11785).
